Organism: Flavimaricola marinus. Proteins placed by automatic annotation (unreviewed entries).

Member: magnesium-protoporphyrin IX monomethyl ester (oxidative) cyclase (EC 1.14.13.81). Genes: acsF (LOM8899_01178, A0A238LDK9)
  Mg-protoporphyrin IX 13-monomethyl ester + 3 NADPH + 3 O2 + 2 H(+) = 3,8-divinyl protochlorophyllide a + 3 NADP(+) + 5 H2O [RHEA:33235]

Pathway: chlorophyll biosynthesis (porphyrin-containing compound metabolism) in Flavimaricola marinus.
